Organism: Sus scrofa
Source: Rat Genome Database Pathway Ontology annotations
Evidence codes: ISO sequence orthology

Genes annotated directly (3):
- CYP7A1 (cytochrome P450 family 7 subfamily A member 1): ISO PMID:28774887
- NR1H4 (nuclear receptor subfamily 1 group H member 4): ISO PMID:28774887
- CYP27A1 (cytochrome P450 family 27 subfamily A member 1): ISO PMID:28774887

Pathway: bile acid signaling pathway
Bile acid binds to and activates several nuclear receptors such as the farnesoid X and liver X receptors as well as a cell surface G-protein- coupled receptor.
Identifier: PW:0001093
Parent terms: is a transcription factor mediated signaling pathway; is a lipid signaling pathway; is a transcription pathway via transcription factor mediated signaling
